# Virion - Flavivirus and Alphavirus - Salvelinus sp. IW2-2015 (Arctic char)
KEGG pathway salp03264
Organism: Salvelinus sp. IW2-2015 (Arctic char) (Eukaryotes > Animals > Fishes > other Teleostei)
Projected from a reference pathway through KEGG orthologs, so not all of it need apply to this organism.
Class: Genetic Information Processing > Information processing in viruses

Genes:
  111963478: tyrosine-protein kinase receptor TYRO3 isoform X1 [K05116; EC 2.7.10.1]
  tyro3 (111968483): tyrosine-protein kinase receptor TYRO3 isoform X1 [K05116; EC 2.7.10.1]
  111961126: CD209 antigen-like protein E [K06563]
  phb1 (111981095): prohibitin 1 [K17080]
  112081365: prohibitin 1 [K17080]
  111981786: hepatitis A virus cellular receptor 1 homolog [K20413]
